Organism: Niabella drilacis. Proteins placed by automatic annotation (unreviewed entries).

Member: pyruvate, water dikinase (EC 2.7.9.2). Genes: SAMN04487894_105228 (A0A1G6RCI2)
  pyruvate + ATP + H2O = phosphoenolpyruvate + AMP + phosphate + 2 H(+) [RHEA:11364]
Member: glucose-6-phosphate isomerase (EC 5.3.1.9). Genes: pgi (SAMN04487894_11844, A0A1G6ZH17)
  alpha-D-glucose 6-phosphate = beta-D-fructose 6-phosphate [RHEA:11816]
Member: triose-phosphate isomerase (EC 5.3.1.1). Genes: tpiA (SAMN04487894_11554, A0A1G6YBF5)
  D-glyceraldehyde 3-phosphate = dihydroxyacetone phosphate [RHEA:18585]
Member: phosphoenolpyruvate carboxykinase (ATP) (EC 4.1.1.49). Genes: pckA (SAMN04487894_101247, A0A1G6IJP1)
  oxaloacetate + ATP = phosphoenolpyruvate + ADP + CO2 [RHEA:18617]

Pathway: gluconeogenesis (carbohydrate biosynthesis) in Niabella drilacis.
